Protein modification > glycosylation > N-linked glycosylation > oligosaccharyl transferase (OST) complex > component HAP6
Phyllostachys edulis, MapMan bin assignment (PLAZA 5.0)

Identifier: 18.1.1.5.6
Parent bin: Protein modification > glycosylation > N-linked glycosylation > oligosaccharyl transferase (OST) complex

Genes assigned to this bin (2):
- PH02Gene09416
- PH02Gene13578
